# Cell wall organisation > cell wall proteins > hydroxyproline-rich glycoprotein activities > extensin activities > LRR-domain extensin

Organism: Oryza brachyantha
Source: MapMan bin assignment (PLAZA 5.0)

Genes assigned to this bin (7):
LOC102699644 LOC102720868 LOC102722357 OB01G15070 OB03G44120 OB05G15000 OB11G26380

Identifier: 21.4.1.3.2
Parent bin: Cell wall organisation > cell wall proteins > hydroxyproline-rich glycoprotein activities > extensin activities
